Organism: Yersinia enterocolitica subsp. palearctica Y11. Proteins placed by automatic annotation (unreviewed entries).

Sub-pathway: D-ribose 5-phosphate from D-ribulose 5-phosphate (non-oxidative stage)
Step 1 of 1: ribose-5-phosphate isomerase (EC 5.3.1.6). Genes: rpiA (Y11_23041, A0A0H3NND5)
  aldehydo-D-ribose 5-phosphate = D-ribulose 5-phosphate [RHEA:14657]

Sub-pathway: D-glyceraldehyde 3-phosphate and beta-D-fructose 6-phosphate from D-ribose 5-phosphate and D-xylulose 5-phosphate (non-oxidative stage)
Step 2 of 3: transaldolase (EC 2.2.1.2). Genes: tal (Y11_38361, A0A0H3NUL1)
  D-sedoheptulose 7-phosphate + D-glyceraldehyde 3-phosphate = D-erythrose 4-phosphate + beta-D-fructose 6-phosphate [RHEA:17053]

Sub-pathway: D-ribulose 5-phosphate from D-glucose 6-phosphate (oxidative stage)
Step 1 of 3: glucose-6-phosphate dehydrogenase (NADP(+)) (EC 1.1.1.49); glucose-6-phosphate dehydrogenase [NAD(P)(+)] (EC 1.1.1.363). Genes: zwf (Y11_11721, A0A0H3NPC4)
  D-glucose 6-phosphate + NADP(+) = 6-phospho-D-glucono-1,5-lactone + NADPH + H(+) [RHEA:15841]
Step 2 of 3: 6-phosphogluconolactonase (EC 3.1.1.31). Genes: pgl (Y11_18201, A0A0H3NYK3)
  6-phospho-D-glucono-1,5-lactone + H2O = 6-phospho-D-gluconate + H(+) [RHEA:12556]
Step 3 of 3: phosphogluconate dehydrogenase (NADP(+)-dependent, decarboxylating) (EC 1.1.1.44). Genes: Y11_16601 (A0A0H3NT78)
  6-phospho-D-gluconate + NADP(+) = D-ribulose 5-phosphate + CO2 + NADPH [RHEA:10116]

Pathway: pentose phosphate pathway (carbohydrate degradation) in Yersinia enterocolitica subsp. palearctica Y11.
